A KEGG organism pathway
Organism: Agrilus planipennis (emerald ash borer) (Eukaryotes > Animals > Insects > Coleoptera)
Genes are placed on KEGG's reference pathway by orthology. The organism may not use every step.

Interactions and regulation (reference wiring, genes placed by orthology):
Acetylcholine activates mAChR-B/mAChR-A/mAChR-C.
Dopamine activates Dop1R1/108737757 [DRD2]/108736200 [DRD1N].
IT activates ITR.
Calcitonin activates 108732312 [CALCR]/108744348 [CALCRL].
108732815 [LYPD6B] activates nAChRa9.
N-Acetylaspartylglutamate activates Nmdar1/Nmdar2/108744314 [GRIN3A].
4-Aminobutanoate activates Grd group (Grd, Lcch3, Rdl, 108741458 [GABRA]).
Acetylcholine activates nAChRa9.
Serotonin activates 108744566 [HTR1] group (108744566 [HTR1], 5-HT2B, 5-HT2A, 108743025 [HTR4], 5-HT7).
Tyramine/Tryptamine/Octopamine activates 108744006 [TAAR].
L-Glutamate activates Nmdar1 group (Nmdar1, Nmdar2, 108732434 [GRIA3], 108744314 [GRIN3A]).
L-Aspartate activates Nmdar1 group.
L-Cysteate activates Nmdar1 group.
L-Homocysteic acid activates Nmdar1 group.
Gpa2/Gpb5 activates 108742576 [TSHR]/108733147 [TSHR].
Melatonin activates 108734006 [MTNR1A].
Bombesin activates 108742111 [BRS3]/108742144 [BRS3].
Porphyrin activates 108734243 [TSPO].
L-Glutamate/L-Aspartate/L-Cysteate activates mGluR/108741204 [GRM5]/108741271 [GRM8].
Adenosine activates 108742107 [ADORA2B].
4-Aminobutanoate activates GABA-B-R1/GABA-B-R3/108739268 [GABBR].
Progesterone activates 108741421 [PGRMC1_2].
Progesterone activates 108741421 [PGRMC1_2].

Genes:
mAChR-B (108734684): muscarinic acetylcholine receptor gar-2 [K04131]
mAChR-A (108734033): muscarinic acetylcholine receptor DM1 [K04131]
mAChR-C (108737085): 5-hydroxytryptamine receptor 1A [K04134]
Dop1R1 (108734183): dopamine receptor 1 [K04144]
108737757: dopamine D2-like receptor isoform X1 [K04145]
108736200: dopamine receptor 2 [K04148]
108744566: 5-hydroxytryptamine receptor-like isoform X1 [K04153]
5-HT2B (108732524): 5-hydroxytryptamine receptor 2A [K04157]
5-HT2A (108732525): 5-hydroxytryptamine receptor 2A [K04157]
108743025: uncharacterized protein LOC108743025 [K04160]
5-HT7 (108734239): 5-hydroxytryptamine receptor 1-like isoform X1 [K04163]
108744006: adenosine receptor A2b [K05051]
108742111: neuropeptide CCHamide-1 receptor [K04170]
108742144: neuropeptide CCHamide-2 receptor-like [K04170]
108734040: pyrokinin-1 receptor-like [K05052]
108735716: pyrokinin-1 receptor-like [K05052]
CAPAr (108738013): neuropeptides capa receptor-like [K05052]
108743891: pyrokinin-1 receptor [K05052]
108734038: pyrokinin-1 receptor isoform X1 [K05052]
108737918: neuropeptide SIFamide receptor-like [K08375]
Ccapr2 (108732890): cardioacceleratory peptide receptor-like [K08376]
108744071: cardioacceleratory peptide receptor-like [K08376]
108739844: orexin receptor type 2-like isoform X1 [K04239]
108742812: orexin receptor type 2-like [K04239]
TkR99D (108740371): tachykinin-like peptides receptor 99D isoform X1 [K04224]
108734947: tachykinin-like peptides receptor 86C [K04224]
IT (108740786): oxytocin-neurophysin 1-like [K05242]
ITR (108742897): oxytocin receptor-like isoform X1 [K04226]
108742712: trypsin 3A1-like [K01312; EC 3.4.21.4]
112906017: trypsin-7-like [K01312; EC 3.4.21.4]
108741948: trypsin-1-like [K01312; EC 3.4.21.4]
112906022: serine protease snake-like [K01312; EC 3.4.21.4]
112906137: trypsin-7-like [K01312; EC 3.4.21.4]
108733897: trypsin-7-like [K01312; EC 3.4.21.4]
108733924: trypsin-7-like [K01312; EC 3.4.21.4]
108733894: trypsin-7-like [K01312; EC 3.4.21.4]
108736722: brachyurin-like isoform X1 [K01312; EC 3.4.21.4]
108736266: trypsin-7-like [K01312; EC 3.4.21.4]
108736267: trypsin alpha-like isoform X1 [K01312; EC 3.4.21.4]
108736273: trypsin-7-like [K01312; EC 3.4.21.4]
108736275: trypsin 3A1-like [K01312; EC 3.4.21.4]
108736278: trypsin 3A1-like [K01312; EC 3.4.21.4]
112904487: trypsin-1-like [K01312; EC 3.4.21.4]
108737898: trypsin-1-like isoform X2 [K01312; EC 3.4.21.4]
108737901: trypsin-7-like [K01312; EC 3.4.21.4]
108737902: trypsin-7-like [K01312; EC 3.4.21.4]
108737905: trypsin-4-like [K01312; EC 3.4.21.4]
108739271: trypsin-like [K01312; EC 3.4.21.4]
108740949: trypsin alpha-3-like isoform X1 [K01312; EC 3.4.21.4]
108741996: trypsin alpha-3-like [K01312; EC 3.4.21.4]
108741997: trypsin-3-like [K01312; EC 3.4.21.4]
108741999: trypsin alpha-like [K01312; EC 3.4.21.4]
108742000: trypsin alpha-like [K01312; EC 3.4.21.4]
108742001: trypsin alpha-like [K01312; EC 3.4.21.4]
108742045: trypsin-1-like [K01312; EC 3.4.21.4]
108742083: chymotrypsin-2-like [K01312; EC 3.4.21.4]
108742707: trypsin-2-like [K01312; EC 3.4.21.4]
108742709: trypsin-7-like [K01312; EC 3.4.21.4]
108742710: trypsin-7-like [K01312; EC 3.4.21.4]
108743632: trypsin-3-like [K01312; EC 3.4.21.4]
108733895: trypsin-7-like [K01312; EC 3.4.21.4]
108733907: trypsin-7-like [K01312; EC 3.4.21.4]
108733922: trypsin-7-like [K01312; EC 3.4.21.4]
108733930: trypsin-7-like [K01312; EC 3.4.21.4]
108733931: trypsin-7-like [K01312; EC 3.4.21.4]
108733934: trypsin-2-like [K01312; EC 3.4.21.4]
108736274: trypsin 3A1-like [K01312; EC 3.4.21.4]
Gpa2 (108739896): thyrostimulin alpha-2 subunit [K25483]
Gpb5 (108739953): thyrostimulin beta-5 subunit [K25484]
108742576: thyrotropin receptor-like isoform X1 [K04249]
108733147: lutropin-choriogonadotropic hormone receptor-like [K04249]
108742107: uncharacterized protein LOC108742107 [K04267]
108735618: gonadotropin-releasing hormone II receptor-like [K04280]
AkhR (108739367): gonadotropin-releasing hormone II receptor [K04280]
108734006: melatonin receptor type 1B-B [K04285]
108732312: calcitonin receptor-like isoform X1 [K04576]
108744348: calcitonin gene-related peptide type 1 receptor-like isoform X1 [K04577]
108734192: diuretic hormone receptor [K04578]
108743549: vasoactive intestinal polypeptide receptor 1-like [K04585]
108742962: secretin receptor-like [K04588]
mGluR (108735276): metabotropic glutamate receptor isoform X1 [K04606]
108741204: metabotropic glutamate receptor 5-like [K04604]
108741271: metabotropic glutamate receptor 7-like isoform X1 [K04610]
GABA-B-R1 (108740568): gamma-aminobutyric acid type B receptor subunit 1 isoform X1 [K04615]
108739268: gamma-aminobutyric acid type B receptor subunit 2 [K04615]
GABA-B-R3 (108740180): gamma-aminobutyric acid type B receptor subunit 2 isoform X1 [K04615]
Nmdar1 (108733575): glutamate [NMDA] receptor subunit 1 [K05208]
Nmdar2 (108734469): glutamate receptor ionotropic, NMDA 2B [K05210]
108744314: uncharacterized protein LOC108744314 [K05213]
108741458: gamma-aminobutyric acid receptor subunit alpha-6 [K05175]
Grd (108743010): gamma-aminobutyric acid receptor alpha-like [K05175]
Lcch3 (108741456): gamma-aminobutyric acid receptor subunit beta-like [K05181]
Rdl (108732436): gamma-aminobutyric acid receptor subunit beta isoform X1 [K05181]
108732815: uncharacterized protein LOC108732815 [K25368]
nAChRa9 (108735403): neuronal acetylcholine receptor subunit alpha-5-like [K04814]
108732434: glutamate receptor 1 [K05199]
108734243: translocator protein [K05770]
108741421: membrane-associated progesterone receptor component 1 [K17278]

The pathway described above: Neuroactive ligand-receptor interaction - Agrilus planipennis (emerald ash borer)
KEGG pathway apln04080
Class: Environmental Information Processing > Signaling molecules and interaction
